EMBL GEMs Nostoc piscinale CENA21: Cysteine Metabolism
Organism: Nostoc piscinale CENA21
11 reactions and 15 genes.
The model file names no subsystems; reactions are grouped by the subsystem or pathway that their identifiers have in BiGG, VMH, KEGG or MetaCyc, so a group may be only a fragment of its pathway.

reaction | equation | compartment | EC | gene rule | PMID
AMPTASECG: Alanyl aminopeptidase (cys-gly) | Cys-Gly + H2O => L-Cysteine + Glycine | cytosol | 3.4.13.18 | WP_062294456.1 or WP_062295990.1 | -
CYSDS: Cysteine Desulfhydrase | L-Cysteine + H2O => Hydrogen sulfide + Ammonium + Pyruvate | cytosol | 4.4.1.8 | WP_062297825.1 | -
CYSS: Cysteine synthase | O-Acetyl-L-serine + Hydrogen sulfide => Acetate + L-Cysteine + H+ | cytosol | 2.5.1.65 | WP_062291908.1 or WP_062293831.1 | -
CYSDSF: Cysteine desulfurase | L-Cysteine => L-Alanine + Sulfur | cytosol | - | WP_062294456.1 | -
CYSTA: Cysteine transaminase | 2-Oxoglutarate + L-Cysteine <=> L-Glutamate + Mercaptopyruvate | cytosol | 2.6.1.3 | WP_062297096.1 | -
SADT2: Sulfate adenyltransferase | ATP + GTP + H2O + Sulfate => Adenosine 5'-phosphosulfate + GDP + Phosphate + Diphosphate | cytosol | 2.7.7.4 | WP_062297078.1 | -
ADSK: Adenylyl-sulfate kinase | Adenosine 5'-phosphosulfate + ATP => ADP + H+ + 3'-Phosphoadenylyl sulfate | cytosol | 2.7.1.25 | WP_062290771.1 or WP_062293167.1 | -
PAPSR: Phosphoadenylyl-sulfate reductase (thioredoxin) | 3'-Phosphoadenylyl sulfate + Reduced thioredoxin => 2 H+ + Adenosine 3',5'-bisphosphate + Sulfite + Oxidized thioredoxin | cytosol | 1.8.4.8 | WP_062290684.1 | -
BPNT: 3',5'-bisphosphate nucleotidase | H2O + Adenosine 3',5'-bisphosphate => AMP + Phosphate | cytosol | 3.1.3.7 | WP_062292810.1 | -
PAPSR2: Phosphoadenylyl-sulfate reductase (glutaredoxin) | Glutaredoxin (reduced) + 3'-Phosphoadenylyl sulfate => Glutaredoxin (oxidized) + 2 H+ + Adenosine 3',5'-bisphosphate + Sulfite | cytosol | 1.8.4.8 | WP_062296853.1 | -
SERAT: Serine O-acetyltransferase | Acetyl-CoA + L-Serine <=> O-Acetyl-L-serine + Coenzyme A | cytosol | 2.3.1.30 | WP_062290434.1 or WP_062291549.1 or WP_062298434.1 | -

Genes: WP_062290771.1, WP_062293167.1, WP_062294456.1, WP_062295990.1, WP_062292810.1, WP_062297825.1, WP_062291908.1, WP_062293831.1, WP_062297096.1, WP_062290684.1, WP_062296853.1, WP_062297078.1, WP_062290434.1, WP_062291549.1, WP_062298434.1